EMBL GEMs Sphingobacterium spiritivorum ATCC 33861, a genome-scale metabolic model of Sphingobacterium spiritivorum ATCC 33861: subsystems with one or two reactions
The model file names no subsystems; reactions are grouped by the subsystem or pathway that their identifiers have in BiGG, VMH, KEGG or MetaCyc, so a group may be only a fragment of its pathway.

1 2 Propanediol Catabolism
1. R Propane 1 2 diol dehydratase
   (R)-Propane-1,2-diol -> H2O + Propanal  (cytosol)

Urea cycle and metabolism of amino groups
1. 4-Aminobutyraldehyde:NAD+ oxidoreductase, EC 1.2.1.3
   4-Aminobutanal + H2O + NADP+ -> 4-Aminobutanoate + 2 H+ + NADPH  (cytosol)
   Genes: I6J01_RS04950

Fatty Acid Degradation
1. Acyl-CoA dehydrogenase (butanoyl-CoA), EC 1.3.99.2
   Crotonoyl-CoA + H+ + NADH -> Butanoyl-CoA + NAD+  (cytosol)
   Genes: I6J01_RS17530 or I6J01_RS10955 or I6J01_RS06480
2. Acyl-CoA dehydrogenase (hexanoyl-CoA), EC 1.3.1.44
   H+ + Trans-Hex-2-enoyl-CoA + NADH -> Hexanoyl-CoA (n-C6:0CoA) + NAD+  (cytosol)
   Genes: I6J01_RS17530 or I6J01_RS10955

Propanoate metabolism
1. Acetyl-CoA synthase (propionate), EC 6.2.1.17
   ATP + CoA + Propionate (n-C3:0) -> AMP + Propanoyl-CoA + Diphosphate  (cytosol)
   Genes: acs

Pyruvate Met
1. Acylphosphatase (2), EC 3.6.1.7
   Acetyl phosphate + H2O -> Acetate + H+ + Phosphate  (cytosol)
   Genes: I6J01_RS10235

Nucleotides and nucleic acids
1. Deoxycytidine kinase, EC 2.7.1.145, 2.7.1.213, 2.7.1.74
   ATP + Deoxycytidine -> ADP + DCMP + H+  (cytosol)
   Genes: I6J01_RS00320
2. Phosphoribosylaminoimidazole synthetase, EC 6.3.3.1
   ATP + 2-(Formamido)-N1-(5-phospho-D-ribosyl)acetamidine -> ADP + 5-amino-1-(5-phospho-D-ribosyl)imidazole + H+ + Phosphate  (cytosol)
   Genes: WP_002993649.1

Nucleotides
1. Adenylate kinase (d form)
   DAMP + DATP <-> 2 DADP  (cytosol)
   Genes: I6J01_RS14905
2. Sulfate adenylyltransferase, EC 2.7.7.4
   ATP + H+ + Sulfate -> Adenosine 5'-phosphosulfate + Diphosphate  (cytosol)
   Genes: cysD and WP_002995115.1

Coenzymes and prosthetic groups
1. 4 amino 5 hydroxymethyl 2 methylpyrimidine synthetase
   5-amino-1-(5-phospho-D-ribosyl)imidazole + H2O -> 4-Amino-5-hydroxymethyl-2-methylpyrimidine + Glycolaldehyde + 0.5 O2 + Phosphate  (cytosol)
   Genes: thiC

IMP Biosynthesis
1. Phosphoribosylaminoimidazole carboxylase, EC 4.1.1.21
   5-amino-1-(5-phospho-D-ribosyl)imidazole + CO2 <-> 5-amino-1-(5-phospho-D-ribosyl)imidazole-4-carboxylate + H+  (cytosol)
   Genes: purE or (I6J01_RS04680 and purE)

TCA cycle
1. Pyruvate dehydrogenase (dihydrolipoamide dehydrogenase) reversible, EC 1.8.1.4
   NAD+ + Dihydrolipoamide -> H+ + NADH + Lipoamide  (cytosol)
   Genes: lpdA or lpdA or I6J01_RS13850
2. Oxoglutarate dehydrogenase (lipoamide), EC 1.2.4.2
   2-Oxoglutarate + H+ + Lipoamide <-> CO2 + S Succinyldihydrolipoamide  (cytosol)
   Genes: I6J01_RS13220

Glycerolipid metabolism
1. Alcohol dehydrogenase  glycerol  NADP, EC 1.1.1.72
   D-Glyceraldehyde + H+ + NADPH -> Glycerol + NADP+  (cytosol)
   Genes: I6J01_RS00500 or I6J01_RS21515
2. D-Glyceraldehyde dehydrogenase, EC 1.2.1.3
   D-Glyceraldehyde + H2O + NAD+ -> (R)-Glycerate + 2 H+ + NADH  (cytosol)
   Genes: I6J01_RS08790 or I6J01_RS04950

Redox Metabolism
1. Aldehyde dehydrogenase  formaldehyde  NAD, EC 1.2.1.46
   Formaldehyde + H2O + NAD+ -> Formate + 2 H+ + NADH  (cytosol)
   Genes: I6J01_RS08790 or I6J01_RS01095

Carbohydrates and related molecules
1. Aldehyde dehydrogenase  propanal  NAD
   H2O + NAD+ + Propanal -> 2 H+ + NADH + Propionate (n-C3:0)  (cytosol)
   Genes: I6J01_RS08790
2. FORAMD, EC 3.5.1.49
   H2O + Formamide -> Formate + Ammonium  (cytosol)

Purine metabolism
1. Allantoin transport in via proton symport
   Allantoin [extracellular space] + H+ [extracellular space] <-> Allantoin [cytosol] + H+ [cytosol]
2. Deoxyadenosine kinase, EC 2.7.1.76
   ATP + Deoxyadenosine -> ADP + DAMP + H+  (cytosol)
   Genes: I6J01_RS00320

Urea cycle/amino group metabolism
1. Arginase, EC 3.5.3.1
   L-Arginine + H2O -> Ornithine + Urea  (cytosol)
   Genes: I6J01_RS18765

Starch and sucrose metabolism
1. Beta-glucosidase, EC 3.2.1.74
   H2O + Cellobiose -> 2 D-Glucose  (cytosol)
   Genes: I6J01_RS19650

Butanoate metabolism
1. R R  butanediol dehydrogenase, EC 1.1.1.4
   NAD+ + R R 2 3 Butanediol <-> H+ + NADH + R Acetoin  (cytosol)
   Genes: I6J01_RS17630 or I6J01_RS17010
2. HCO3 equilibration reaction, EC 4.2.1.1
   CO2 + H2O <-> H+ + Bicarbonate  (cytosol)
   Genes: I6J01_RS06600 or I6J01_RS06605 (can also be spontaneous)

Fatty acid synthesis
1. Fatty acid biosynthesis (n-C10:0)
   Acetoacetyl-ACP + 11 H+ + 3 Malonyl-[acyl-carrier protein] + 8 NADPH -> 3 Acyl carrier protein + 3 CO2 + Decanoyl-ACP (n-C10:0ACP) + 4 H2O + 8 NADP+  (cytosol)
2. Fatty acid biosynthesis (n-C12:0)
   Decanoyl-ACP (n-C10:0ACP) + 3 H+ + Malonyl-[acyl-carrier protein] + 2 NADPH -> Acyl carrier protein + CO2 + Dodecanoyl-ACP (n-C12:0ACP) + H2O + 2 NADP+  (cytosol)

Transport, ABC system
1. Choline sulfate ABC transporter
   ATP [cytosol] + H2O [cytosol] + Choline sulfate [periplasm] -> ADP [cytosol] + H+ [cytosol] + Phosphate [cytosol] + Choline sulfate [cytosol]

Alternate Carbon and Nitrogen source, Amines and Polyamines Metabolism
1. CHOLINE-SULFATASE-RXN, EC 3.1.6.6
   H2O + Choline sulfate -> Choline + H+ + Sulfate  (cytosol)
   Genes: I6J01_RS09740

Membrane bioenergetics
1. Menauinol oxidase  72 protons
   4 H+ [cytosol] + 0.5 O2 [cytosol] + Menaquinol 7 [cytosol] -> H2O [cytosol] + 4 H+ [extracellular space] + Menaquinone 7 [cytosol]
2. NADH dehydrogenase  Menaquinone 7  no proton
   H+ + NADH + Menaquinone 7 -> NAD+ + Menaquinol 7  (cytosol)
   Genes: I6J01_RS01830

Fatty Acid Metabolism
1. Stearoyl CoA desaturase  n C180CoA   n C181CoA, EC 1.14.19.1
   H+ + NADPH + O2 + Stearoyl-CoA (n-C18:0CoA) -> 2 H2O + NADP+ + Octadecenoyl-CoA (n-C18:1CoA)  (cytosol)

Lysine biosynthesis
1. Dihydrodipicolinate reductase (NADH) reversible, EC 1.3.1.26
   2,3-Dihydrodipicolinate + H+ + NADH <-> NAD+ + 2,3,4,5-Tetrahydrodipicolinate  (cytosol)
   Genes: dapB

Folate biosynthesis
1. Dihydroneopterin aldolase
   Dihydroneopterin -> Glycolaldehyde + 2 Amino 4 hydroxy 6 hydroxymethyl 7 8 dihydropteridine  (cytosol)
   Genes: I6J01_RS01335 or folK

UTP/CTP de novo Synthesis
1. DHORD3, EC 1.3.3.1
   (S)-Dihydroorotate + Menaquinone 6 <-> Orotate + Menaquinol 6  (cytosol)
   Genes: I6J01_RS00245

Tetrahydrobiopterin
1. 6,7-dihydropteridine reductase, EC 1.5.1.34
   H+ + NADH + 6,7-Dihydrobiopterin -> NAD+ + Tetrahydrobiopterin  (cytosol)
   Genes: I6J01_RS19155

Polyprenyl Metabolism
1. Decaprenyl synthase, EC 2.5.1.91
   Farnesyl diphosphate + 7 Isopentenyl diphosphate -> 7 Diphosphate + All trans Decaprenyl diphosphate  (cytosol)
2. Undecaprenyl-diphosphate synthase
   Isopentenyl diphosphate + All trans Decaprenyl diphosphate -> Diphosphate + Undecaprenyl diphosphate  (cytosol)
   Genes: I6J01_RS13125

Fatty acid activation
1. Fatty acid  CoA ligase  hexadecanoate, EC 6.2.1.3
   ATP + CoA + Hexadecanoate (n-C16:0) -> AMP + Palmitoyl-CoA (n-C16:0CoA) + Diphosphate  (cytosol)
   Genes: I6J01_RS12885

Energy Metabolism
1. Quinon:iron(III) oxidoreductase
   2 Fe3+ [extracellular space] + Ubiquinol [cytosol] -> 2 Fe2+ [extracellular space] + 2 H+ [extracellular space] + Ubiquinone [cytosol]
2. Flavodoxin : nadp reductase
   2 Flavodoxin reduced + H+ + NADH + 2 NADP+ <-> 2 Flavodoxin semi oxidized + NAD+ + 2 NADPH  (cytosol)

Iron uptake and metabolism
1. Flavodoxin reductase (NADPH)
   2 Flavodoxin semi oxidized + NADPH -> 2 Flavodoxin reduced + H+ + NADP+  (cytosol)

Glycolysis
1. GADktpp, EC 1.1.99.3
   FAD [cytosol] + D-Gluconate [periplasm] <-> FADH2 [cytosol] + 2-Dehydro-D-gluconate [periplasm]

Glycine, serine and threonine metabolism
1. Glycine-cleavage complex, EC 1.4.4.2
   Glycine + H+ + Lipoylprotein -> CO2 + S Aminomethyldihydrolipoylprotein  (cytosol)

One carbon pool by folate
1. Glycine cleavage complex, EC 2.1.2.10
   5,6,7,8-Tetrahydrofolate + S Aminomethyldihydrolipoylprotein -> 5,10-Methylenetetrahydrofolate + Ammonium + Dihydrolipolprotein  (cytosol)
   Genes: gcvT or (gcvT and gcvH)

Membrane Metabolism
1. GGLUCT2
   5 L Glutamyl L alanine -> L-Alanine + 5-Oxoproline  (cytosol)

Glucan Metabolism
1. Glucan hydrolysis by beta-1,4- and beta-1,3 glucosidase
   3 H2O + Beta-1,3/1,4-glucan (Barley, n=4, Glc beta1->3,4 Glc) -> 4 D-Glucose  (cytosol)
   Genes: I6J01_RS19650
2. Glucan hydrolysis by beta-1,4- and beta-1,3 glucosidase
   5 H2O + Beta-1,3/1,4-glucan (Barley, n=6, Glc beta1->3,4 Glc) -> 6 D-Glucose  (cytosol)
   Genes: I6J01_RS19650

Glyoxylate Metabolism
1. Glycolate dehydrogenase (NAD), EC 1.1.1.79
   Glyoxylate + H+ + NADH -> Glycolate + NAD+  (cytosol)
   Genes: I6J01_RS20405
2. Glycolate dehydrogenase (NADP), EC 1.1.1.79
   Glyoxylate + H+ + NADPH -> Glycolate + NADP+  (cytosol)
   Genes: I6J01_RS20405

Glutathione metabolism
1. Glutathione peridoxase, EC 1.11.1.9
   2 Reduced glutathione + Hydrogen peroxide -> Oxidized glutathione + 2 H2O  (cytosol)
   Genes: I6J01_RS19445 or I6J01_RS12905
2. 5-Oxoproline amidohydrolase (ATP-hydrolysing) (ir), EC 3.5.2.9
   ATP + 2 H2O + 5-Oxoproline -> ADP + L-Glutamate + H+ + Phosphate  (cytosol)

Other Amino Acid Metabolism
1. G glutamyltransferase, EC 2.3.2.2
   L-Alanine + Reduced glutathione -> Cys-Gly + 5 L Glutamyl L alanine  (cytosol)
   Genes: ggt

Channel-type facilitator
1. Potassium transport out via proton antiport
   Potassium [cytosol] + H+ [extracellular space] -> H+ [cytosol] + Potassium [extracellular space]
   Genes: I6J01_RS05430 or I6J01_RS05435 or I6J01_RS05440 or I6J01_RS05445 or I6J01_RS05455 or mnhG

Respiratory chain
1. LDH D1
   D-Lactate + Menaquinone 6 -> Pyruvate + Menaquinol 6  (cytosol)
   Genes: I6J01_RS06875
2. NADPHQR
   H+ + NADPH + Menaquinone 6 -> NADP+ + Menaquinol 6  (cytosol)
   Genes: I6J01_RS18985

Laminarine Metabolism
1. Laminaribiase
   H2O + Laminaribiose -> 2 D-Glucose  (cytosol)
   Genes: I6J01_RS19650

Terpenoid backbone biosynthesis
1. 2C-methyl-D-erythritol 2,4 cyclodiphosphate dehydratase
   2-C-methyl-D-erythritol 2,4-cyclodiphosphate + NADPH -> 1-hydroxy-2-methyl-2-(E)-butenyl 4-diphosphate + H2O + NADP+  (cytosol)
   Genes: WP_002992820.1

Inositol phosphate metabolism
1. Myo Inositol 1 phosphate synthase, EC 5.5.1.4
   D-Glucose 6-phosphate -> 1D-myo-Inositol 1-phosphate  (cytosol)
   Genes: I6J01_RS00560

Nicotinate and nicotinamide metabolism
1. NAPRTase, EC 2.4.2.11
   H+ + Nicotinate + 5-Phospho-alpha-D-ribose 1-diphosphate -> Nicotinate D-ribonucleotide + Diphosphate  (cytosol)
   Genes: pncB

Other
1. Ammomnium proton dissociation
   H+ + Ammonia <-> Ammonium  (cytosol)
   Genes: none (spontaneous)

Biomass and maintenance functions
1. Nucleoside-triphosphatase (ATP), EC 3.6.4.9
   ATP + H2O -> ADP + H+ + Phosphate  (cytosol)
   Genes: ftsH or dnaK or rsgA
2. ATP maintenance requirement, EC 3.6.1.15, 3.6.1.3, 3.6.1.5
   ATP + H2O -> ADP + H+ + Phosphate  (cytosol)
   Genes: none (spontaneous)

Nitrite metabolism
1. NTRARz
   Nitrate + Reduced thioredoxin -> H2O + Nitrite + Oxidized thioredoxin  (cytosol)
   Genes: I6J01_RS07950

Aromatic Compound degradation
1. P-cresol methylhydroxylase / 4-hydroxybenzyl alcohol dehydrogenase(membrane bound, enzyme)
   Menaquinone 8 [cytosol] + 4-Hydroxy-benzyl alcohol [periplasm] -> Menaquinol 8 [cytosol] + 4-Hydroxybenzaldehyde [periplasm]

Gluconeogenesis
1. Pyruvate dehydrogenase (lipoamide), EC 1.2.4.1
   H+ + Pyruvate + Lipoamide -> CO2 + S-Acetyldihydrolipoamide  (cytosol)
   Genes: lpdA
2. Pyruvate dehydrogenase (dihydrolipoamide) reversible, EC 2.3.1.12
   CoA + S-Acetyldihydrolipoamide <-> Acetyl-CoA + Dihydrolipoamide  (cytosol)

Homogentisate Pathway
1. L-Phenylalanine,tetrahydrobiopterin:oxygen oxidoreductase (4-hydroxylating) Phenylalanine, tyrosine and tryptophan biosynthesis EC:1.14.16.1
   O2 + L-Phenylalanine + Tetrahydrobiopterin -> H2O + L-Tyrosine + 6,7-Dihydrobiopterin  (cytosol)
   Genes: I6J01_RS10905

Respiration
1. Polyphosphate kinase
   ATP + Diphosphate -> ADP + Inorganic triphosphate  (cytosol)
   Genes: ppk1 or WP_003001545.1
2. Polyphosphate kinase
   ATP + Phosphate -> ADP + Diphosphate  (cytosol)
   Genes: ppk1 or WP_003001545.1

Vitamin B6 metabolism
1. Pyridoxine oxidase, EC 1.4.3.5
   O2 + Pyridoxine -> Hydrogen peroxide + Pyridoxal  (cytosol)
   Genes: pdxH

Pyridoxine Metabolism
1. Pyridoxal oxidase, EC 1.4.3.5
   2 Hydrogen peroxide + Pyridoxamine -> 2 H2O + Ammonium + 0.5 O2 + Pyridoxal  (cytosol)
   Genes: pdxH

Alternate Carbon source
1. Raffinose hydrolase, EC 3.2.1.26
   H2O + Raffinose -> D-Fructose + Melibiose  (periplasm)

Pentose and glucuronate interconversions
1. Ribitol transport in via proton symporter
   H+ [extracellular space] + Ribitol [extracellular space] -> H+ [cytosol] + Ribitol [cytosol]
2. Ribitol dehydrogenase, EC 1.1.1.56
   NAD+ + Ribitol <-> H+ + NADH + D-Ribulose  (cytosol)
   Genes: I6J01_RS19300

Fructose and mannose metabolism
1. L-rhamnose transport via proton symport
   H+ [extracellular space] + L-Rhamnose [extracellular space] -> H+ [cytosol] + L-Rhamnose [cytosol]
   Genes: rhaT
2. D sorbitol dehydrogenase  D fructose producing, EC 1.1.1.15
   NAD+ + D-Sorbitol -> D-Fructose + H+ + NADH  (cytosol)
   Genes: I6J01_RS17010

Secondary transporters
1. D sorbitol transport in via proton symport
   H+ [extracellular space] + D-Sorbitol [extracellular space] -> H+ [cytosol] + D-Sorbitol [cytosol]

Oxidoreduction of electron transfer metabolites
1. Succinyl-coA reductase (NADPH), EC 1.2.1.76
   H+ + NADPH + Succinyl-CoA <-> CoA + NADP+ + Succinic semialdehyde  (cytosol)
   Genes: I6J01_RS04035

Lipopolysaccharide biosynthesis
1. DTDP-4-dehydrorhamnose reductase, EC 1.1.1.133
   DTDP-L-rhamnose + NADP+ <-> DTDP-4-dehydro-6-deoxy-L-mannose + H+ + NADPH  (cytosol)
   Genes: I6J01_RS04745

Cofactor and Prosthetic Group Metabolism
1. Hydrogen peroxide reductase (thioredoxin), EC 1.11.1.16
   Hydrogen peroxide + Reduced thioredoxin -> 2 H2O + Oxidized thioredoxin  (cytosol)
   Genes: (WP_002999274.1 and bcp) or (bcp and trxA)

Thiamine metabolism
1. Thiaminase, EC 3.5.99.2
   H2O + Thiamin -> 4-Amino-5-hydroxymethyl-2-methylpyrimidine + 4-Methyl-5-(2-hydroxyethyl)-thiazole + H+  (cytosol)
   Genes: tenA

Tryptophan metabolism
1. Tryptophan transaminase, EC 2.6.1.27
   2-Oxoglutarate + L-Tryptophan <-> L-Glutamate + Indolepyruvate  (cytosol)
   Genes: I6J01_RS20935 or WP_002995855.1 or pdxR

UREA CYCLE
1. Urease, EC 3.5.1.5
   2 H+ + H2O + Urea -> CO2 + 2 Ammonium  (cytosol)
   Genes: (ureA and ureB and ureC) or (ureB and ureC and I6J01_RS02580 and I6J01_RS02575 and ureG and I6J01_RS02565)